Organism: Mus musculus (translated from human by orthology)
Evidence: text mining, prediction, high-throughput screens or automatic expansion of pathway diagrams; not curated as such by hand

Text-mined or predicted regulation:
Transcription factors without a cited paper, each regulates transcription of [this gene product]: Arid2, Atf1, Cebpd, Elk1, Gabpa, Klf1, Neurod1, Rfx5, Six5, Tfdp1, Zbtb11, Zhx2, Znf639 [ReMap, DoRothEA confidence D]; Cebpa, Ctcf, E2f4, Egr1, Ets1, Stat1, Tfap2c, Znf263 [PAZAR, DoRothEA confidence D]

Target: Znf580
Identifier: Q9DB38
Protein name: Zinc finger protein 580